Fatty Acid Degradation in Pseudomonas pelagia CL AP6
Subsystem of EMBL GEMs Pseudomonas pelagia CL AP6, a genome-scale metabolic model of Pseudomonas pelagia CL AP6. It holds 3 reactions and 4 genes.
The model file names no subsystems; reactions are grouped by the subsystem or pathway that their identifiers have in BiGG, VMH, KEGG or MetaCyc, so a group may be only a fragment of its pathway.

1. Acyl-CoA dehydrogenase (butanoyl-CoA) (ACOAD1), EC 1.3.99.2
   Crotonoyl-CoA + H+ + NADH -> Butanoyl-CoA + NAD+  (cytosol)
   Genes: WP_022962215.1 or WP_022964147.1

2. Acyl-CoA dehydrogenase (hexanoyl-CoA) (ACOAD2), EC 1.3.1.44
   H+ + Trans-Hex-2-enoyl-CoA + NADH -> Hexanoyl-CoA (n-C6:0CoA) + NAD+  (cytosol)
   Genes: WP_022964147.1

3. Fatty acid  CoA ligase  tetradecanoate (FACOAL140)
   ATP + CoA + Tetradecanoate (n-C14:0) -> AMP + Diphosphate + Tetradecanoyl-CoA (n-C14:0CoA)  (cytosol)
   Genes: WP_022964245.1 or WP_052185418.1

Genes: WP_022962215.1, WP_022964147.1, WP_022964245.1, WP_052185418.1